Carbohydrate-active enzymes of one genome, by CAZy family (locus or protein name [GenBank protein]).
Glycoside Hydrolases (GH) in 34 proteins; GlycosylTransferases (GT) in 55 proteins; Polysaccharide Lyases (PL) in 1 proteins; Carbohydrate Esterases (CE) in 14 proteins; Auxiliary Activitys (AA) in 1 proteins; Carbohydrate-Binding Modules (CBM) in 14 proteins

GH1
  ACSLGG_29535 [XYQ29843.1]
GH3
  ACSLGG_14900 [XYQ29551.1]
GH4
  ACSLGG_25845 (CelF) [XYQ26557.1]
GH5
  ACSLGG_31145 [XYQ30095.1]
GH13
  ACSLGG_06130 [XYQ27922.1]
  ACSLGG_17230 (AmyS) [XYQ24943.1]
  ACSLGG_02300 [XYQ27237.1]
  ACSLGG_19950 (MalL) [XYQ25464.1]
  ACSLGG_03435 (TreC) [XYQ27439.1]
GH18
  ACSLGG_17755 [XYQ25040.1]
GH23
  ACSLGG_30105 [XYQ29931.1]
  ACSLGG_30995 [XYQ30070.1]
  ACSLGG_08710 [XYQ28412.1]
  ACSLGG_00110 [XYQ24394.1]
GH25
  ACSLGG_18165 [XYQ25118.1]
  ACSLGG_11555 [XYQ28944.1]
  ACSLGG_16955 [XYQ24892.1]
GH31+CBM32
  ACSLGG_30870 [XYQ30045.1]
GH32
  ACSLGG_29050 [XYQ29761.1]
GH65
  ACSLGG_29105 [XYQ29772.1]
  ACSLGG_29100 [XYQ29771.1]
GH73
  ACSLGG_09215 [XYQ28507.1]
GH78
  ACSLGG_11145 [XYQ28868.1]
GH113
  ACSLGG_16010 [XYQ24717.1]
GH126
  ACSLGG_25905 [XYQ26569.1]
GH170
  ACSLGG_04325 [XYQ27585.1]
  ACSLGG_04295 [XYQ27579.1]
  ACSLGG_04465 [XYQ27610.1]
GHnc
  ACSLGG_27060 [XYQ26791.1]
  ACSLGG_09910 [XYQ28637.1]
GT1
  ACSLGG_10490 [XYQ28749.1]
  ACSLGG_13835 [XYQ29357.1]
  ACSLGG_13345 [XYQ29265.1]
GT2
  ACSLGG_06375 [XYQ29621.1]
  ACSLGG_04665 [XYQ27649.1]
  ACSLGG_26150 [XYQ26616.1]
  ACSLGG_01150 [XYQ24476.1]
  ACSLGG_06355 [XYQ27966.1]
  ACSLGG_26965 [XYQ26773.1]
  ACSLGG_26130 [XYQ26612.1]
  ACSLGG_18360 [XYQ25157.1]
  ACSLGG_26135 [XYQ26613.1]
  ACSLGG_26935 [XYQ26767.1]
  ACSLGG_26950 [XYQ26770.1]
  ACSLGG_00440 [XYQ24327.1]
  ACSLGG_18325 [XYQ25150.1]
  ACSLGG_29830 [XYQ29885.1]
  ACSLGG_25980 [XYQ26584.1]
  ACSLGG_26145 [XYQ26615.1]
  ACSLGG_04660 [XYQ27648.1]
  ACSLGG_02245 [XYQ27227.1]
GT2+GT2
  ACSLGG_02645 [XYQ27303.1]
  ACSLGG_02660 [XYQ29603.1]
GT4
  ACSLGG_08050 (BshA) [XYQ28290.1]
  ACSLGG_23665 [XYQ26173.1]
  ACSLGG_27080 (PelF) [XYQ26795.1]
  ACSLGG_18370 [XYQ25159.1]
  ACSLGG_00955 [XYQ24497.1]
  ACSLGG_00975 [XYQ24500.1]
  ACSLGG_26160 [XYQ26618.1]
  ACSLGG_26910 [XYQ26762.1]
  ACSLGG_18350 [XYQ25155.1]
  ACSLGG_18345 [XYQ25154.1]
  ACSLGG_18365 [XYQ25158.1]
GT5
  ACSLGG_24235 (GlgA) [XYQ26281.1]
GT26
  ACSLGG_14220 [XYQ29430.1]
  ACSLGG_26905 [XYQ26761.1]
GT28
  ACSLGG_18615 [XYQ25205.1]
  ACSLGG_21170 (MurG) [XYQ25696.1]
  ACSLGG_19425 (MurG) [XYQ25360.1]
  ACSLGG_02675 [XYQ27308.1]
GT35
  ACSLGG_24230 (GlgP) [XYQ26280.1]
GT51
  ACSLGG_30570 [XYQ30003.1]
  ACSLGG_05610 [XYQ27819.1]
  ACSLGG_07645 [XYQ28211.1]
  ACSLGG_26685 [XYQ26718.1]
  ACSLGG_08115 [XYQ28303.1]
  ACSLGG_03000 [XYQ27354.1]
  ACSLGG_11605 [XYQ28954.1]
GT119
  ACSLGG_19430 (SpovE) [XYQ25361.1]
  ACSLGG_05435 [XYQ27785.1]
  ACSLGG_19610 (FtsW) [XYQ25396.1]
  ACSLGG_20685 [XYQ25605.1]
  ACSLGG_06350 [XYQ27965.1]
GT122
  ACSLGG_18355 [XYQ25156.1]
PL38
  ACSLGG_17485 [XYQ24988.1]
CE4
  ACSLGG_14595 [XYQ29495.1]
  ACSLGG_02560 (PdaA) [XYQ27286.1]
  ACSLGG_25820 [XYQ26552.1]
  ACSLGG_09870 [XYQ28630.1]
  ACSLGG_28210 (PdaB) [XYQ26984.1]
  ACSLGG_00500 [XYQ24335.1]
  ACSLGG_09935 [XYQ28642.1]
  ACSLGG_18890 [XYQ25255.1]
  ACSLGG_09310 [XYQ28523.1]
  ACSLGG_17815 (PdaB) [XYQ25052.1]
  ACSLGG_30630 [XYQ30012.1]
CE9
  ACSLGG_20165 (NagA) [XYQ29702.1]
  ACSLGG_30850 (NagA) [XYQ30042.1]
CE14
  ACSLGG_08045 (Bshb1) [XYQ28289.1]
AA10+CBM5
  ACSLGG_13825 [XYQ29355.1]
CBM13
  ACSLGG_31690 [XYQ30210.1]
CBM16
  ACSLGG_31305 [XYQ30119.1]
CBM34+GH13
  ACSLGG_19945 [XYQ25463.1]
CBM41+CBM48+GH13
  ACSLGG_12900 (PulA) [XYQ29185.1]
CBM48+GH13
  ACSLGG_24250 (GlgB) [XYQ26284.1]
CBM50
  ACSLGG_22190 (SpoviD) [XYQ25891.1]
  ACSLGG_07765 [XYQ28235.1]
  ACSLGG_07800 [XYQ28241.1]
CBM68+CBM48+GH13
  ACSLGG_23380 (PulA) [XYQ26116.1]
CBMnc
  ACSLGG_15580 [XYQ24640.1]

The entry described above is Bacillus mycoides KNU-41.